Purine nucleoside salvage in Carnobacterium iners

Class: Purine metabolism. Proteins placed by automatic annotation (unreviewed entries).

Member: purine-nucleoside phosphorylase (EC 2.4.2.1). Genes: SAMN04488700_1790 (A0A1X7NCK1)
  a purine 2'-deoxy-D-ribonucleoside + phosphate = a purine nucleobase + 2-deoxy-alpha-D-ribose 1-phosphate [RHEA:36431]
